KDO(2)-lipid A biosynthesis in Kumtagia ephedrae

Class: Glycolipid biosynthesis. Proteins placed by automatic annotation (unreviewed entries).

Other members. Genes: C7I84_12110 (A0A2P7SC36), acpP (C7I84_09935, A0A2P7SEY0)
